GMP biosynthesis in Empedobacter tilapiae

Class: Purine metabolism. Proteins placed by automatic annotation (unreviewed entries).

Sub-pathway: GMP from XMP (L-Gln route)
Step 1 of 1: GMP synthase (glutamine-hydrolyzing) (EC 6.3.5.2). Genes: guaA (E4J94_15275, A0A4Z1BR09)
  XMP + L-glutamine + ATP + H2O = GMP + L-glutamate + AMP + diphosphate + 2 H(+) [RHEA:11680]
